L-tyrosine biosynthesis in Pseudoalteromonas tunicata D2

Class: Amino-acid biosynthesis. Proteins placed by automatic annotation (unreviewed entries).

Other members. Genes: PTD2_15912 (A4CD97)
